Nitrate reduction (denitrification) in Billgrantia montanilacus

Class: Nitrogen metabolism. Proteins placed by automatic annotation (unreviewed entries).

Sub-pathway: dinitrogen from nitrate
Step 4 of 4: nitrous-oxide reductase (EC 1.7.2.4). Genes: nosZ (DU505_12455, A0A368TW40)
  N2 + 2 Fe(III)-[cytochrome c] + H2O = nitrous oxide + 2 Fe(II)-[cytochrome c] + 2 H(+) [RHEA:43108]
